Organism: Brassica napus
Source: MapMan bin assignment (PLAZA 5.0)

Genes assigned to this bin (2):
- A03p18020
- C03p21060

MapMan bin: Chromatin organisation > post-translational histone modification > histone arginine methylation > TDRD3-TOP3B methyl-arginine reader complex > topoisomerase component TOP3b
Identifier: 12.3.4.3.2
Parent bin: Chromatin organisation > post-translational histone modification > histone arginine methylation > TDRD3-TOP3B methyl-arginine reader complex
